Glycolysis in Centipeda infelix ATCC 43532

Class: Carbohydrate degradation. Proteins placed by automatic annotation (unreviewed entries).

Sub-pathway: D-glyceraldehyde 3-phosphate and glycerone phosphate from D-glucose
Step 1 of 4: hexokinase (EC 2.7.1.1). Genes: HMPREF9334_01710 (G5GR88), HMPREF9334_01883 (G5GRK2)
  D-fructose + ATP = D-fructose 6-phosphate + ADP + H(+) [RHEA:16125]
Step 2 of 4: glucose-6-phosphate isomerase (EC 5.3.1.9). Genes: pgi (HMPREF9334_01896, G5GRL5)
  alpha-D-glucose 6-phosphate = beta-D-fructose 6-phosphate [RHEA:11816]
Step 3 of 4: diphosphate--fructose-6-phosphate 1-phosphotransferase (EC 2.7.1.90). Genes: pfp (HMPREF9334_01972, G5GRU1)
  beta-D-fructose 6-phosphate + diphosphate = beta-D-fructose 1,6-bisphosphate + phosphate + H(+) [RHEA:13613]
Step 3 of 4: 6-phosphofructokinase (EC 2.7.1.11). Genes: pfkA (HMPREF9334_00631, G5GN00), pfkA (HMPREF9334_00971, G5GNL7)
  beta-D-fructose 6-phosphate + ATP = beta-D-fructose 1,6-bisphosphate + ADP + H(+) [RHEA:16109]

Sub-pathway: D-glyceraldehyde 3-phosphate from glycerone phosphate
Step 1 of 1: triose-phosphate isomerase (EC 5.3.1.1). Genes: tpiA (HMPREF9334_01876, G5GRJ5)
  D-glyceraldehyde 3-phosphate = dihydroxyacetone phosphate [RHEA:18585]

Sub-pathway: pyruvate from D-glyceraldehyde 3-phosphate
Step 2 of 5: phosphoglycerate kinase (EC 2.7.2.3). Genes: pgk (HMPREF9334_01875, G5GRJ4)
  (2R)-3-phosphoglycerate + ATP = (2R)-3-phospho-glyceroyl phosphate + ADP [RHEA:14801]
Step 3 of 5: phosphoglycerate mutase (2,3-diphosphoglycerate-dependent) (EC 5.4.2.11); phosphoglycerate mutase (2,3-diphosphoglycerate-independent) (EC 5.4.2.12). Genes: gpmI (HMPREF9334_01877, G5GRJ6)
  (2R)-2-phosphoglycerate = (2R)-3-phosphoglycerate [RHEA:15901]
Step 4 of 5: phosphopyruvate hydratase (EC 4.2.1.11). Genes: eno (HMPREF9334_01901, G5GRM0)
  (2R)-2-phosphoglycerate = phosphoenolpyruvate + H2O [RHEA:10164]
Step 5 of 5: pyruvate kinase (EC 2.7.1.40). Genes: HMPREF9334_00636 (G5GN05)
  pyruvate + ATP = phosphoenolpyruvate + ADP + H(+) [RHEA:18157]

Not placed at a step:
Other members. Genes: HMPREF9334_00751 (G5GNU7)
